Styrene degradation - Anaeromyxobacter sp. Fw109-5
KEGG pathway afw00643
Organism: Anaeromyxobacter sp. Fw109-5 (Prokaryotes > Bacteria > Myxococcota > Anaeromyxobacter)
Genes are placed on KEGG's reference pathway by orthology. The organism may not use every step.
Class: Metabolism > Xenobiotics biodegradation and metabolism

Reactions:
* Homogentisate => 4-Maleylacetoacetate. Homogentisate + Oxygen <=> 4-Maleylacetoacetate (R02519, EC 1.13.11.5). Catalysed by homogentisate 1,2-dioxygenase: Anae109_3485.
* 4-Maleylacetoacetate <=> 4-Fumarylacetoacetate (R03181, EC 5.2.1.2). Catalysed by maleylacetoacetate isomerase: Anae109_3483.
* 4-Fumarylacetoacetate => Fumarate + Acetoacetate. Acetoacetate + Fumarate <=> 4-Fumarylacetoacetate + H2O (R01364, EC 3.7.1.2). Catalysed by fumarylacetoacetate (FAA) hydrolase: Anae109_3482.
* Acrylamide => Acrylic acid. Acrylic acid + Ammonia <=> Acrylamide + H2O (R05551, EC 3.5.1.4). Catalysed by amidase: Anae109_3242.
* 2-Phenylacetamide => Phenylacetic acid. 2-Phenylacetamide + H2O <=> Phenylacetic acid + Ammonia (R02540, EC 3.5.1.4). Catalysed by amidase: Anae109_3242.
